A KEGG organism pathway
Organism: Vigna angularis (adzuki bean) (Eukaryotes > Plants > Eudicots > Pea family)
Projected from a reference pathway through KEGG orthologs, so not all of it need apply to this organism.

Reaction sequence 1 (genes listed for only part of it):
(1) Geranylgeranyl diphosphate => Prephytoene diphosphate. 2 Geranylgeranyl diphosphate <=> Diphosphate + Prephytoene diphosphate (R02065, EC 2.5.1.32). Catalysed by 15-cis-phytoene synthase: 108320759, 108337105, 108338398, 108341852.
(2) Prephytoene diphosphate => 15-cis-Phytoene. Prephytoene diphosphate <=> Diphosphate + 15-cis-Phytoene (R04218, EC 2.5.1.32). Catalysed by 15-cis-phytoene synthase: 108320759, 108337105, 108338398, 108341852.
(3) 15-cis-Phytoene => 15,9'-dicis-Phytofluene. 15-cis-Phytoene + Plastoquinone <=> 15,9'-dicis-Phytofluene + Plastoquinol (R09653, EC 1.3.5.5). Catalysed by 15-cis-phytoene desaturase: 108318944.
(4) 15,9'-dicis-Phytofluene => 9,15,9'-tricis-zeta-Carotene. 15,9'-dicis-Phytofluene + Plastoquinone <=> 9,15,9'-tricis-zeta-Carotene + Plastoquinol (R09654, EC 1.3.5.5). Catalysed by 15-cis-phytoene desaturase: 108318944.
(5) 9,15,9'-tricis-zeta-Carotene <=> 9,9'-dicis-zeta-Carotene (R09655, EC 5.2.1.12). Catalysed by zeta-carotene isomerase: 108318983.
(6) 9,9'-dicis-zeta-Carotene => 7,9,9'-tricis-Neurosporene. 9,9'-dicis-zeta-Carotene + Quinone <=> 7,9,9'-tricis-Neurosporene + Hydroquinone (R09656, EC 1.3.5.6). Catalysed by zeta-carotene desaturase: 108345914.
(7) 7,9,9'-tricis-Neurosporene => 7,9,7',9'-tetracis-Lycopene. 7,9,9'-tricis-Neurosporene + Quinone <=> 7,9,7',9'-tetracis-Lycopene + Hydroquinone (R09658, EC 1.3.5.6). Catalysed by zeta-carotene desaturase: 108345914.
(8) 7,9,7',9'-tetracis-Lycopene <=> Lycopene (R07512, EC 5.2.1.13). Catalysed by prolycopene isomerase: 108318783.
(9) From the product of step 2: 15-cis-Phytoene => all-trans-Phytofluene. Reaction R09692. No gene is listed for this step.
(10) all-trans-Phytofluene => all-trans-zeta-Carotene. all-trans-Phytofluene + Acceptor <=> all-trans-zeta-Carotene + Reduced acceptor (R04787, EC 1.3.5.5). Catalysed by 15-cis-phytoene desaturase: 108318944.
(11) all-trans-zeta-Carotene => all-trans-Neurosporene. all-trans-zeta-Carotene + Reduced acceptor + Oxygen <=> all-trans-Neurosporene + 2 H2O + Acceptor (R04798, EC 1.3.5.6). Catalysed by zeta-carotene desaturase: 108345914.
(12) all-trans-Neurosporene => Lycopene. all-trans-Neurosporene + Reduced acceptor + Oxygen <=> Lycopene + Acceptor + 2 H2O (R04800, EC 1.3.5.6). Catalysed by zeta-carotene desaturase: 108345914.

Reaction sequence 2:
(1) 9'-cis-Neoxanthin => Xanthoxin. 9'-cis-Neoxanthin + Oxygen <=> Xanthoxin + C25-Allenic-apo-aldehyde (R06952, EC 1.13.11.51). Catalysed by 9-cis-epoxycarotenoid dioxygenase: 108325341, 108333042, 108336017.
(2) New starting compound: 9-cis-Violaxanthin => Xanthoxin. 9-cis-Violaxanthin + Oxygen <=> Xanthoxin + C25-Epoxy-apo-aldehyde (R06953, EC 1.13.11.51). Catalysed by 9-cis-epoxycarotenoid dioxygenase: 108325341, 108333042, 108336017.
(3) Xanthoxin => Abscisic aldehyde. Xanthoxin + NAD+ <=> Abscisic aldehyde + NADH + H+ (R06954, EC 1.1.1.288). Catalysed by xanthoxin dehydrogenase: 108333217, 108333278.
(4) Abscisic aldehyde => Abscisate. Abscisic aldehyde + H2O + Oxygen <=> Abscisate + Hydrogen peroxide (R06957, EC 1.2.3.14). Catalysed by abscisic-aldehyde oxidase: 108338111, 108338112.

Reaction sequence 3:
(1) Lycopene <=> delta-Carotene (R06963, EC 5.5.1.18). Catalysed by lycopene epsilon-cyclase: 108331502.
(2) delta-Carotene <=> alpha-Carotene (R06962, EC 5.5.1.19). Catalysed by lycopene beta-cyclase: 108329637.
(3) alpha-Carotene => Zeinoxanthin. alpha-Carotene + 2 Reduced ferredoxin + H+ + Oxygen <=> Zeinoxanthin + 2 Oxidized ferredoxin + H2O (R07530, EC 1.14.15.24, 1.14.-.-). Catalysed by beta-carotene 3-hydroxylase: 108325028, 108344804; beta-ring hydroxylase: 108326874.
(4) Zeinoxanthin => Lutein. Zeinoxanthin + [Reduced NADPH---hemoprotein reductase] + Oxygen <=> Lutein + [Oxidized NADPH---hemoprotein reductase] + H2O (R07531, EC 1.14.14.158). Catalysed by carotenoid epsilon hydroxylase: 108326589.

Reaction sequence 4:
(1) Violaxanthin => Antheraxanthin. Violaxanthin + Ascorbate <=> Antheraxanthin + Dehydroascorbate + H2O (R07178, EC 1.23.5.1). Catalysed by violaxanthin de-epoxidase: 108343747.
(2) Antheraxanthin => Zeaxanthin. Antheraxanthin + Ascorbate <=> Zeaxanthin + Dehydroascorbate + H2O (R07179, EC 1.23.5.1). Catalysed by violaxanthin de-epoxidase: 108343747.
(3) Zeaxanthin => Antheraxanthin. Zeaxanthin + 2 Reduced ferredoxin + 2 H+ + Oxygen <=> Antheraxanthin + 2 Oxidized ferredoxin + H2O (R06946, EC 1.14.15.21). Catalysed by zeaxanthin epoxidase: 108323517, 108335973.
(4) Antheraxanthin => Violaxanthin. Antheraxanthin + 2 Reduced ferredoxin + 2 H+ + Oxygen <=> Violaxanthin + 2 Oxidized ferredoxin + H2O (R06947, EC 1.14.15.21). Catalysed by zeaxanthin epoxidase: 108323517, 108335973.

Reaction sequence 5:
(1) Lycopene <=> gamma-Carotene (R05341, EC 5.5.1.19). Catalysed by lycopene beta-cyclase: 108329637.
(2) gamma-Carotene <=> beta-Carotene (R03824, EC 5.5.1.19). Catalysed by lycopene beta-cyclase: 108329637.
(3) beta-Carotene => beta-Cryptoxanthin. beta-Carotene + 2 Reduced ferredoxin + H+ + Oxygen <=> beta-Cryptoxanthin + 2 Oxidized ferredoxin + H2O (R07558, EC 1.14.15.24, 1.14.-.-). Catalysed by beta-carotene 3-hydroxylase: 108325028, 108344804; beta-ring hydroxylase: 108326874.
(4) beta-Cryptoxanthin => Zeaxanthin. beta-Cryptoxanthin + 2 Reduced ferredoxin + H+ + Oxygen <=> Zeaxanthin + 2 Oxidized ferredoxin + H2O (R07559, EC 1.14.15.24, 1.14.-.-). Catalysed by beta-carotene 3-hydroxylase: 108325028, 108344804; beta-ring hydroxylase: 108326874.

Further reactions:
Canthaxanthin => Phoenicoxanthin. Canthaxanthin + 2 Reduced ferredoxin + H+ + Oxygen <=> Phoenicoxanthin + 2 Oxidized ferredoxin + H2O (R07568, EC 1.14.15.24). Catalysed by beta-carotene 3-hydroxylase: 108325028, 108344804.
Phoenicoxanthin => Astaxanthin. Phoenicoxanthin + 2 Reduced ferredoxin + H+ + Oxygen <=> Astaxanthin + 2 Oxidized ferredoxin + H2O (R07572, EC 1.14.15.24). Catalysed by beta-carotene 3-hydroxylase: 108325028, 108344804.
Prephytoene diphosphate => 15-cis-Phytoene. Prephytoene diphosphate <=> all-trans-Phytoene + Diphosphate (R07270, EC 2.5.1.32). Catalysed by 15-cis-phytoene synthase: 108320759, 108337105, 108338398, 108341852.
15-cis-Phytoene => all-trans-Phytofluene. all-trans-Phytoene + Acceptor <=> all-trans-Phytofluene + Reduced acceptor (R04786, EC 1.3.5.5). Catalysed by 15-cis-phytoene desaturase: 108318944.
all-trans-Neurosporene <=> beta-Zeacarotene (R04801, EC 5.5.1.19). Catalysed by lycopene beta-cyclase: 108329637.
beta-Zeacarotene <=> 7,8-Dihydro-beta-carotene (R07856, EC 5.5.1.19). Catalysed by lycopene beta-cyclase: 108329637.
Abscisate => 8'-Hydroxyabscisate. Abscisate + [Reduced NADPH---hemoprotein reductase] + Oxygen <=> 8'-Hydroxyabscisate + [Oxidized NADPH---hemoprotein reductase] + H2O (R07202, EC 1.14.14.137). Catalysed by (+)-abscisic acid 8'-hydroxylase: 108333502, 108334748, 108335963, 108338691, 108342297.
Abscisate => Abscisic acid glucose ester. Abscisate + UDP-glucose <=> Abscisic acid glucose ester + UDP (R07575, EC 2.4.1.263). Catalysed by abscisate beta-glucosyltransferase: 108341782.
delta-Carotene <=> epsilon-Carotene (R07840, EC 5.5.1.18). Catalysed by lycopene epsilon-cyclase: 108331502.
alpha-Carotene => alpha-Cryptoxanthin. alpha-Carotene + [Reduced NADPH---hemoprotein reductase] + Oxygen <=> alpha-Cryptoxanthin + [Oxidized NADPH---hemoprotein reductase] + H2O (R07850, EC 1.14.14.158). Catalysed by carotenoid epsilon hydroxylase: 108326589.
alpha-Cryptoxanthin => Lutein. alpha-Cryptoxanthin + 2 Reduced ferredoxin + H+ + Oxygen <=> Lutein + 2 Oxidized ferredoxin + H2O (R07851, EC 1.14.15.24). Catalysed by beta-carotene 3-hydroxylase: 108325028, 108344804.
beta-Carotene <=> 9-cis-beta-Carotene (R10282, EC 5.2.1.14). Catalysed by beta-carotene isomerase: 108347959, 128195820.
9-cis-beta-Carotene => 9-cis-10'-Apo-beta-carotenal. 9-cis-beta-Carotene + Oxygen <=> 9-cis-10'-Apo-beta-carotenal + beta-Ionone (R10557, EC 1.13.11.68). Catalysed by 9-cis-beta-carotene 9',10'-cleaving dioxygenase: 108328223.
9-cis-10'-Apo-beta-carotenal => Carlactone. 9-cis-10'-Apo-beta-carotenal + 2 Oxygen <=> Carlactone + (2E,4E,6E)-7-Hydroxy-4-methylhepta-2,4,6-trienal (R10558, EC 1.13.11.69). Catalysed by carlactone synthase / all-trans-10'-apo-beta-carotenal 13,14-cleaving dioxygenase: 108321824.
Carlactone <=> (11R)-Carlactonoic acid (R13560). Catalysed by carlactone C-19 oxidase: 108332196, 108337820.
(11R)-Carlactonoic acid => (11R)-Methyl carlactonoate. (11R)-Carlactonoic acid + S-Adenosyl-L-methionine <=> (11R)-Methyl carlactonoate + S-Adenosyl-L-homocysteine (R13561, EC 2.1.1.-). Catalysed by carlactonoate methyltransferase: 108335239.
(11R)-Methyl carlactonoate => (11R)-Hydroxymethyl carlactonoate. (11R)-Methyl carlactonoate + 2-Oxoglutarate + Oxygen <=> (11R)-Hydroxymethyl carlactonoate + Succinate + CO2 (R13562, EC 1.14.11.-). Catalysed by methylcarlactonoate oxidoreductase: 108321088.
Echinenone => 3'-Hydroxyechinenone. Echinenone + 2 Reduced ferredoxin + H+ + Oxygen <=> 3'-Hydroxyechinenone + 2 Oxidized ferredoxin + H2O (R07561, EC 1.14.15.24). Catalysed by beta-carotene 3-hydroxylase: 108325028, 108344804.
3'-Hydroxyechinenone => Adonixanthin. 3'-Hydroxyechinenone + 2 Reduced ferredoxin + H+ + Oxygen <=> Adonixanthin + 2 Oxidized ferredoxin + H2O (R07569, EC 1.14.15.24). Catalysed by beta-carotene 3-hydroxylase: 108325028, 108344804.
Echinenone => 3-Hydroxyechinenone. Echinenone + 2 Reduced ferredoxin + H+ + Oxygen <=> 3-Hydroxyechinenone + 2 Oxidized ferredoxin + H2O (R07562, EC 1.14.15.24). Catalysed by beta-carotene 3-hydroxylase: 108325028, 108344804.
3-Hydroxyechinenone => Adonixanthin. 3-Hydroxyechinenone + 2 Reduced ferredoxin + H+ + Oxygen <=> Adonixanthin + 2 Oxidized ferredoxin + H2O (R07570, EC 1.14.15.24). Catalysed by beta-carotene 3-hydroxylase: 108325028, 108344804.
Violaxanthin <=> Capsorubin (R07320, EC 5.3.99.8). Catalysed by capsanthin/capsorubin synthase: 108333631.
Antheraxanthin <=> Capsanthin (R07321, EC 5.3.99.8). Catalysed by capsanthin/capsorubin synthase: 108333631.

Name of this pathway: Carotenoid biosynthesis - Vigna angularis (adzuki bean)
KEGG pathway var00906
Class: Metabolism > Metabolism of terpenoids and polyketides

Modules complete in this genome:
Abscisic acid biosynthesis, plants, 9'-cis-neoxanthin/9-cis-violaxanthin => abscisic acid (M00372)
Lycopene biosynthesis, geranylgeranyl-PP => lycopene (M00097)
Lutein biosynthesis, plants, lycopene => lutein (M01040)
Xanthophyll cycle (M01046)
Zeaxanthin biosynthesis, lycopene => beta-carotene => zeaxanthin (M01045)
